Isopentenyl diphosphate biosynthesis via DXP pathway in Theileria orientalis strain Shintoku

Class: Isoprenoid biosynthesis. Proteins placed by automatic annotation (unreviewed entries).

Sub-pathway: isopentenyl diphosphate from 1-deoxy-D-xylulose 5-phosphate
Step 1 of 6: 1-deoxy-D-xylulose-5-phosphate reductoisomerase (EC 1.1.1.267). Genes: TOT_020001022 (J4CCQ1)
  2-C-methyl-D-erythritol 4-phosphate + NADP(+) = 1-deoxy-D-xylulose 5-phosphate + NADPH + H(+) [RHEA:13717]
Step 4 of 6: 2-C-methyl-D-erythritol 2,4-cyclodiphosphate synthase (EC 4.6.1.12). Genes: TOT_030000487 (J4DPS7)
  4-CDP-2-C-methyl-D-erythritol 2-phosphate = 2-C-methyl-D-erythritol 2,4-cyclic diphosphate + CMP [RHEA:23864]
